A KEGG organism pathway
Organism: Minicystis rosea (Prokaryotes > Bacteria > Myxococcota > Minicystis)
The steps and any description are KEGG's general ones. This genome's genes are matched to them by orthology.

## Reaction sequence 1
1) Uracil <=> 5,6-Dihydrouracil. 5,6-Dihydrouracil + NAD+ <=> Uracil + NADH + H+ (R00977, EC 1.3.1.1). Catalysed by dihydropyrimidine dehydrogenase (NAD+) subunit PreT: A7982_13387; dihydropyrimidine dehydrogenase (NAD+) subunit PreA: A7982_13386.
2) 5,6-Dihydrouracil <=> 3-Ureidopropionate. 5,6-Dihydrouracil + H2O <=> 3-Ureidopropionate (R02269, EC 3.5.2.2). Catalysed by dihydropyrimidinase: A7982_12242.
3) 3-Ureidopropionate <=> beta-Alanine. 3-Ureidopropionate + H2O <=> beta-Alanine + CO2 + Ammonia (R00905, EC 3.5.1.6). Catalysed by beta-ureidopropionase: A7982_13388.
4) New starting compound: Thymine => (R)-5,6-Dihydrothymine. (R)-5,6-Dihydrothymine + NAD+ <=> Thymine + NADH + H+ (R11026, EC 1.3.1.1). Catalysed by dihydropyrimidine dehydrogenase (NAD+) subunit PreT: A7982_13387; dihydropyrimidine dehydrogenase (NAD+) subunit PreA: A7982_13386.
5) (R)-5,6-Dihydrothymine => (R)-3-Ureidoisobutyrate. (R)-5,6-Dihydrothymine + H2O <=> (R)-3-Ureidoisobutyrate (R03055, EC 3.5.2.2). Catalysed by dihydropyrimidinase: A7982_12242.
6) (R)-3-Ureidoisobutyrate => (R)-3-Amino-2-methylpropanoate. (R)-3-Ureidoisobutyrate + H2O <=> (R)-3-Amino-2-methylpropanoate + CO2 + Ammonia (R04666, EC 3.5.1.6). Catalysed by beta-ureidopropionase: A7982_13388.

## Further reactions
  Propenoyl-CoA <=> 3-Hydroxypropionyl-CoA. 3-Hydroxypropionyl-CoA <=> Propenoyl-CoA + H2O (R03045, EC 4.2.1.17). Catalysed by 3-hydroxyacyl-CoA dehydrogenase / enoyl-CoA hydratase / 3-hydroxybutyryl-CoA epimerase: A7982_10148, A7982_03091.
  3-Oxopropanoate => Acetyl-CoA. 3-Oxopropanoate + CoA + NAD+ <=> Acetyl-CoA + CO2 + NADH + H+ (R00705, EC 1.2.1.18, 1.2.1.27). Catalysed by malonate-semialdehyde dehydrogenase (acetylating) / methylmalonate-semialdehyde dehydrogenase: A7982_13390.
  3-Oxopropanoate => Acetyl-CoA. 3-Oxopropanoate + CoA + NADP+ <=> Acetyl-CoA + CO2 + NADPH + H+ (R00706, EC 1.2.1.18). Catalysed by malonate-semialdehyde dehydrogenase (acetylating) / methylmalonate-semialdehyde dehydrogenase: A7982_13390.
  beta-Alanine <=> 3-Oxopropanoate. beta-Alanine + 2-Oxoglutarate <=> 3-Oxopropanoate + L-Glutamate (R00908, EC 2.6.1.19, 2.6.1.55). Catalysed by 4-aminobutyrate aminotransferase / (S)-3-amino-2-methylpropionate transaminase / 5-aminovalerate transaminase: A7982_12625, A7982_09145, A7982_10243; taurine---2-oxoglutarate transaminase: A7982_10630.
  beta-Alanine => Pantothenate. ATP + (R)-Pantoate + beta-Alanine <=> AMP + Diphosphate + Pantothenate (R02473, EC 6.3.2.1). Catalysed by pantoate--beta-alanine ligase: A7982_07063.
  3-Aminopropanal => beta-Alanine. 3-Aminopropanal + NAD+ + H2O <=> beta-Alanine + NADH + H+ (R00904, EC 1.2.1.3). Catalysed by aldehyde dehydrogenase (NAD+): A7982_05804.
  4-Aminobutyraldehyde => 4-Aminobutanoate. 4-Aminobutyraldehyde + NAD+ + H2O <=> 4-Aminobutanoate + NADH + H+ (R02549, EC 1.2.1.3). Catalysed by aldehyde dehydrogenase (NAD+): A7982_05804.

This pathway is beta-Alanine metabolism - Minicystis rosea.
KEGG pathway mrm00410
Class: Metabolism > Metabolism of other amino acids

## Modules complete in this genome
  Pyrimidine degradation, uracil => beta-alanine, thymine => 3-aminoisobutanoate (M00046)
